MapMan bin: Cell wall organisation > hemicellulose > arabinogalactan > biosynthesis > beta-1,6-galactosyltransferase
Species: Utricularia gibba
Database: MapMan bin assignment (PLAZA 5.0)
Identifier: 21.2.5.1.2
Parent bin: Cell wall organisation > hemicellulose > arabinogalactan > biosynthesis

Genes assigned to this bin (4):
- unitig_0.g1479
- unitig_899.g15372
- unitig_746.g26606
- unitig_899.g15371
